Protein biosynthesis > organelle machinery > translation termination > peptide chain release factor (PrfA)
Durio zibethinus, MapMan bin assignment (PLAZA 5.0)

Identifier: 17.7.5.1
Parent bin: Protein biosynthesis > organelle machinery > translation termination

Genes assigned to this bin (2):
- Duzib138G0548
- Duzib138G1823
